Selenocompound metabolism - Pseudomonas alloputida
KEGG pathway pald00450
Organism: Pseudomonas alloputida (Prokaryotes > Bacteria > other Gammaproteobacteria > Pseudomonas)
Derived from the reference map by orthology, which does not show that the pathway is active here.
Class: Metabolism > Metabolism of other amino acids

Reactions
* Hydrogen selenide => Selenophosphoric acid. ATP + Hydrogen selenide + H2O <=> AMP + Selenophosphoric acid + Orthophosphate (R03595, EC 2.7.9.3). Catalysed by selenide, water dikinase: selD (LU682_004430).
* L-Seryl-tRNA(Sec) + Selenophosphoric acid => L-Selenocysteinyl-tRNA(Sec). L-Seryl-tRNA(Sec) + Selenophosphoric acid <=> L-Selenocysteinyl-tRNA(Sec) + Orthophosphate (R08219, EC 2.9.1.1). Catalysed by L-seryl-tRNA(Ser) seleniumtransferase: selA (LU682_002510).
* Selenate => Adenylyl selenate. ATP + Selenate <=> Diphosphate + Adenylyl selenate (R04929, EC 2.7.7.4). Catalysed by bifunctional enzyme CysN/CysC: cysN (LU682_024865); sulfate adenylyltransferase subunit 2: cysD (LU682_024870).
* Se-Methyl-L-selenocysteine => Methaneselenol. Se-Methyl-L-selenocysteine + H2O <=> Pyruvate + Ammonia + Methaneselenol (R09366, EC 4.4.1.1). Catalysed by cystathionine gamma-lyase: LU682_007035.
* L-Selenocysteine => L-Selenocystathionine. O-Phosphorylhomoserine + L-Selenocysteine <=> L-Selenocystathionine + Orthophosphate (R04944, EC 2.5.1.48). Catalysed by cystathionine gamma-synthase: LU682_003570.
* L-Selenocystathionine => Selenohomocysteine. L-Selenocystathionine + H2O <=> Selenohomocysteine + Ammonia + Pyruvate (R04941, EC 4.4.1.13). Catalysed by cysteine-S-conjugate beta-lyase: LU682_008265.
* Selenohomocysteine => L-Selenomethionine. Selenohomocysteine + 5-Methyltetrahydropteroyltri-L-glutamate <=> L-Selenomethionine + Tetrahydropteroyltri-L-glutamate (R09365, EC 2.1.1.13, 2.1.1.14). Catalysed by 5-methyltetrahydrofolate--homocysteine methyltransferase: metH (LU682_019105); 5-methyltetrahydropteroyltriglutamate--homocysteine methyltransferase: LU682_017135.
* L-Selenomethionine => Methaneselenol. L-Selenomethionine + H2O <=> Methaneselenol + Ammonia + 2-Oxobutanoate (R04770, EC 4.4.1.1, 4.4.1.11). Catalysed by cystathionine gamma-lyase: LU682_007035; methionine-gamma-lyase: LU682_024845.
* L-Selenomethionine => Selenomethionyl-tRNA(Met). ATP + L-Selenomethionine + tRNA(Met) <=> AMP + Diphosphate + Selenomethionyl-tRNA(Met) (R04773, EC 6.1.1.10). Catalysed by methionyl-tRNA synthetase: metG (LU682_005800).
* L-Selenocysteine => L-Selenocystathionine. O-Succinyl-L-homoserine + L-Selenocysteine <=> L-Selenocystathionine + Succinate (R04946, EC 2.5.1.48). Catalysed by cystathionine gamma-synthase: LU682_003570.
